# Inositol phosphate metabolism - Burkholderia thailandensis E254
KEGG pathway bthe00562
Organism: Burkholderia thailandensis E254 (Prokaryotes > Bacteria > Betaproteobacteria > Burkholderia)
Projected from a reference pathway through KEGG orthologs, so not all of it need apply to this organism.
Class: Metabolism > Carbohydrate metabolism

Reactions:
1D-myo-Inositol 3-phosphate => myo-Inositol. 1D-myo-Inositol 3-phosphate + H2O <=> myo-Inositol + Orthophosphate (R01187, EC 3.1.3.25). Catalysed by myo-inositol-1(or 4)-monophosphatase: BTN_3149.
1-Phosphatidyl-D-myo-inositol => Inositol 1-phosphate. 1-Phosphatidyl-D-myo-inositol + H2O <=> Inositol 1-phosphate + 1,2-Diacyl-sn-glycerol (R03332, EC 3.1.4.3). Catalysed by phospholipase C: BTN_1330, BTN_3322, BTN_3823, BTN_4050, BTN_4865.
Inositol 1-phosphate => myo-Inositol. Inositol 1-phosphate + H2O <=> myo-Inositol + Orthophosphate (R01185, EC 3.1.3.25). Catalysed by myo-inositol-1(or 4)-monophosphatase: BTN_3149.
myo-Inositol <=> 2,4,6/3,5-Pentahydroxycyclohexanone. myo-Inositol + NAD+ <=> 2,4,6/3,5-Pentahydroxycyclohexanone + NADH + H+ (R01183, EC 1.1.1.18). Catalysed by myo-inositol 2-dehydrogenase / D-chiro-inositol 1-dehydrogenase: BTN_2457, BTN_2458.
2,4,6/3,5-Pentahydroxycyclohexanone <=> 3D-3,5/4-Trihydroxycyclohexane-1,2-dione. 2,4,6/3,5-Pentahydroxycyclohexanone <=> 3D-3,5/4-Trihydroxycyclohexane-1,2-dione + H2O (R02782, EC 4.2.1.44). Catalysed by inosose dehydratase: BTN_2450.
3D-3,5/4-Trihydroxycyclohexane-1,2-dione => 5-Deoxy-D-glucuronate. 3D-3,5/4-Trihydroxycyclohexane-1,2-dione + H2O <=> 5-Deoxy-D-glucuronate (R08603, EC 3.7.1.22). Catalysed by 3D-(3,5/4)-trihydroxycyclohexane-1,2-dione acylhydrolase (decyclizing): BTN_2451.
5-Deoxy-D-glucuronate <=> 2-Deoxy-5-keto-D-gluconic acid (R08503, EC 5.3.1.30). Catalysed by 5-deoxy-glucuronate isomerase: BTN_2449.
2-Deoxy-5-keto-D-gluconic acid => 2-Deoxy-5-keto-D-gluconic acid 6-phosphate. 2-Deoxy-5-keto-D-gluconic acid + ATP <=> 2-Deoxy-5-keto-D-gluconic acid 6-phosphate + ADP (R05661, EC 2.7.1.92). Catalysed by 5-dehydro-2-deoxygluconokinase: BTN_2452.
3-Oxopropanoate => Acetyl-CoA. 3-Oxopropanoate + CoA + NAD+ <=> Acetyl-CoA + CO2 + NADH + H+ (R00705, EC 1.2.1.18, 1.2.1.27). Catalysed by malonate-semialdehyde dehydrogenase (acetylating) / methylmalonate-semialdehyde dehydrogenase: mmsA (BTN_1012), mmsA (BTN_4069), mmsA (BTN_4212).
3-Oxopropanoate => Acetyl-CoA. 3-Oxopropanoate + CoA + NADP+ <=> Acetyl-CoA + CO2 + NADPH + H+ (R00706, EC 1.2.1.18). Catalysed by malonate-semialdehyde dehydrogenase (acetylating) / methylmalonate-semialdehyde dehydrogenase: mmsA.
Glycerone phosphate => D-Glyceraldehyde 3-phosphate. D-Glyceraldehyde 3-phosphate <=> Glycerone phosphate (R01015, EC 5.3.1.1). Catalysed by triosephosphate isomerase (TIM): tpiA (BTN_2070).
myo-Inositol 4-phosphate => myo-Inositol. myo-Inositol 4-phosphate + H2O <=> myo-Inositol + Orthophosphate (R01186, EC 3.1.3.25). Catalysed by myo-inositol-1(or 4)-monophosphatase: BTN_3149.
1D-chiro-Inositol <=> 1-Keto-D-chiro-inositol. 1D-chiro-Inositol + NAD+ <=> 1-Keto-D-chiro-inositol + NADH + H+ (R09951, EC 1.1.1.369). Catalysed by myo-inositol 2-dehydrogenase / D-chiro-inositol 1-dehydrogenase: BTN_2457, BTN_2458.
scyllo-Inositol <=> 2,4,6/3,5-Pentahydroxycyclohexanone. scyllo-Inositol + NADP+ <=> 2,4,6/3,5-Pentahydroxycyclohexanone + NADPH + H+ (R09954, EC 1.1.1.-). Catalysed by scyllo-inositol 2-dehydrogenase (NADP+): BTN_2578.
